Organism: Pedobacter xixiisoli. Proteins placed by automatic annotation (unreviewed entries).

Member: enoyl-[acyl-carrier-protein] reductase (NADH) (EC 1.3.1.9); trans-2-enoyl-CoA reductase (NAD(+)) (EC 1.3.1.44). Genes: fabV (SAMN06297358_2818, A0A286A862)
  a 2,3-saturated acyl-[ACP] + NAD(+) = a (2E)-enoyl-[ACP] + NADH + H(+) [RHEA:10240]
  a 2,3-saturated acyl-CoA + NAD(+) = a (2E)-enoyl-CoA + NADH + H(+) [RHEA:18177]
Member: beta-ketoacyl-[acyl-carrier-protein] synthase III (EC 2.3.1.180). Genes: fabH (SAMN06297358_2712, A0A286A7D9), fabH (SAMN06297358_3908, A0A286AE78)
  malonyl-[ACP] + acetyl-CoA + H(+) = 3-oxobutanoyl-[ACP] + CO2 + CoA [RHEA:12080]
Member: 3-oxoacyl-[acyl-carrier-protein] reductase (EC 1.1.1.100). Genes: SAMN06297358_2860 (A0A286A8C6)
  a (3R)-hydroxyacyl-[ACP] + NADP(+) = a 3-oxoacyl-[ACP] + NADPH + H(+) [RHEA:17397]
Member: beta-ketoacyl-[acyl-carrier-protein] synthase I (EC 2.3.1.41); beta-ketoacyl-[acyl-carrier-protein] synthase II (EC 2.3.1.179). Genes: SAMN06297358_0838 (A0A285ZT06), SAMN06297358_3486 (A0A286ACZ5)
  a fatty acyl-[ACP] + malonyl-[ACP] + H(+) = a 3-oxoacyl-[ACP] + holo-[ACP] + CO2 [RHEA:22836]
  (9Z)-hexadecenoyl-[ACP] + malonyl-[ACP] + H(+) = 3-oxo-(11Z)-octadecenoyl-[ACP] + holo-[ACP] + CO2 [RHEA:55040]
Other members. Genes: acpP (SAMN06297358_2406, A0A286A0H9), SAMN06297358_2711 (A0A286A7G1), acpP (SAMN06297358_3485, A0A286ACZ7)

Pathway: fatty acid biosynthesis (lipid metabolism) in Pedobacter xixiisoli.
